Organism: Pseudomonas oryzae. Proteins placed by automatic annotation (unreviewed entries).

Sub-pathway: GDP-alpha-D-mannose from alpha-D-mannose 1-phosphate (GTP route)
Step 1 of 1: mannose-1-phosphate guanylyltransferase (EC 2.7.7.13); mannose-6-phosphate isomerase (EC 5.3.1.8). Genes: SAMN05216221_0413 (A0A1H1M603)
  alpha-D-mannose 1-phosphate + GTP + H(+) = GDP-alpha-D-mannose + diphosphate [RHEA:15229]
  D-mannose 6-phosphate = D-fructose 6-phosphate [RHEA:12356]

Pathway: GDP-alpha-D-mannose biosynthesis (nucleotide-sugar biosynthesis) in Pseudomonas oryzae.
